Chloroalkane and chloroalkene degradation - Pectobacterium wasabiae
KEGG pathway pws00625
Organism: Pectobacterium wasabiae (Prokaryotes > Bacteria > Enterobacteria > Pectobacterium)
The steps and any description are KEGG's general ones. This genome's genes are matched to them by orthology.
Class: Metabolism > Xenobiotics biodegradation and metabolism

[Reactions]
  trans-3-Chloro-2-propene-1-ol => trans-3-Chloroallyl aldehyde. trans-3-Chloro-2-propene-1-ol + NAD+ <=> trans-3-Chloroallyl aldehyde + NADH + H+ (R05233, EC 1.1.1.1). Catalysed by S-(hydroxymethyl)glutathione dehydrogenase / alcohol dehydrogenase: A7983_16945; acetaldehyde dehydrogenase / alcohol dehydrogenase: A7983_18775; alcohol dehydrogenase, propanol-preferring: A7983_01810.
  cis-3-Chloro-2-propene-1-ol => cis-3-Chloroallyl aldehyde. cis-3-Chloro-2-propene-1-ol + NAD+ <=> cis-3-Chloroallyl aldehyde + NADH + H+ (R05234, EC 1.1.1.1). Catalysed by S-(hydroxymethyl)glutathione dehydrogenase / alcohol dehydrogenase: A7983_16945; acetaldehyde dehydrogenase / alcohol dehydrogenase: A7983_18775; alcohol dehydrogenase, propanol-preferring: A7983_01810.
